Central Metabolism in Eisenibacter elegans DSM 3317
Subsystem of EMBL GEMs Eisenibacter elegans DSM 3317, a genome-scale metabolic model of Eisenibacter elegans DSM 3317. It holds 5 reactions and 6 genes.
The model file names no subsystems; reactions are grouped by the subsystem or pathway that their identifiers have in BiGG, VMH, KEGG or MetaCyc, so a group may be only a fragment of its pathway.

- H+ + Nicotinamide adenine dinucleotide phosphate - reduced + Succinic semialdehyde ⇌ Gamma-hydroxybutyrate + Nicotinamide adenine dinucleotide phosphate in the cytosol. Gamma-hydroxybutyrate dehydrogenase (NADPH) (EC 1.1.1.-, 1.1.1.), no gene assigned.
- Gamma-hydroxybutyrate + Succinyl-CoA ⇌ Succinate + 4-Hydroxybutanoyl-CoA in the cytosol. 3-oxoacid CoA-transferase (Succinyl-CoA: 4-hydroxybutanoate), no gene assigned.
- Menaquinone 8 [cytosol] + Succinate [cytosol] + 2 H+ [periplasm] → Fumarate [cytosol] + 2 H+ [cytosol] + Menaquinol 8 [cytosol]. Fumarate reductase / succinate dehydrogenase (irreversible) (periplasmic, membrane potential dissipating), encoded by WP_026998832.1 and WP_026998833.1 and WP_081413631.1.
- Acetoacetate + Succinyl-CoA → Acetoacetyl-CoA + Succinate in the cytosol. 3-oxoacid CoA-transferase (Succinyl-CoA: acetoacetate) (EC 2.8.3.5), encoded by WP_026998928.1 or WP_026998929.1 or (WP_026998928.1 and WP_026998929.1).
- Vinylacetyl-CoA ⇌ Crotonoyl-CoA in the cytosol. Vinylacetyl-CoA Delta-isomerase (EC 5.3.3.3), encoded by WP_026999252.1.

Genes: WP_026998832.1, WP_026998833.1, WP_081413631.1, WP_026998928.1, WP_026998929.1, WP_026999252.1